Siroheme biosynthesis in Rhizopogon vinicolor AM-OR11-026

Class: Porphyrin-containing compound metabolism. Proteins placed by automatic annotation (unreviewed entries).

Sub-pathway: sirohydrochlorin from precorrin-2
Step 1 of 1: precorrin-2 dehydrogenase (EC 1.3.1.76). Genes: K503DRAFT_870327 (A0A1B7MHM4)
  precorrin-2 + NAD(+) = sirohydrochlorin + NADH + 2 H(+) [RHEA:15613]
